Prephenate biosynthesis in Cohnella endophytica

Class: Metabolic intermediate biosynthesis. Proteins placed by automatic annotation (unreviewed entries).

Sub-pathway: prephenate from chorismate
Step 1 of 1: chorismate mutase (EC 5.4.99.5). Genes: aroH (D7Z26_03425, A0A494Y4S2)
  chorismate = prephenate [RHEA:13897]
